S-adenosyl-L-methionine biosynthesis in Terrisporobacter othiniensis

Class: Amino-acid biosynthesis. Proteins placed by automatic annotation (unreviewed entries).

Sub-pathway: S-adenosyl-L-methionine from L-methionine
Step 1 of 1: methionine adenosyltransferase (EC 2.5.1.6). Genes: metK (QX51_14285, A0A0B3VUH2), metK (QX51_08760, A0A0B3VX31), metK (QX51_18650, A0A0B3WLZ5)
  L-methionine + ATP + H2O = S-adenosyl-L-methionine + phosphate + diphosphate [RHEA:21080]
